Organism: Spirodela polyrhiza
Source: MapMan bin assignment (PLAZA 5.0)

Genes assigned to this bin (1):
- Spipo3G0081600

MapMan bin: Photosynthesis > photophosphorylation > linear electron flow > ferredoxin electron carrier activities > non-NADP-reduction-targeted ferredoxin (FdC)
Identifier: 1.1.5.1.2
Parent bin: Photosynthesis > photophosphorylation > linear electron flow > ferredoxin electron carrier activities
